Pathway: Sulfoquinovose metabolism - Desulfoferula mesophila
KEGG pathway dmp00566
Organism: Desulfoferula mesophila (Prokaryotes > Bacteria > Thermodesulfobacteriota > Desulfoferula)
The steps and any description are KEGG's general ones. This genome's genes are matched to them by orthology.

## Reactions
  Links (S)-3-Sulfolactate and 3-Sulfopyruvate. (S)-3-Sulfolactate + NAD+ <=> 3-Sulfopyruvate + NADH + H+ (R05693, EC 1.1.1.310). Catalysed by (S)-sulfolactate dehydrogenase: FAK_06040.
  (2R)-3-Sulfolactate <=> 3-Sulfopyruvate. (2R)-3-Sulfolactate + NAD+ <=> 3-Sulfopyruvate + NADH + H+ (R07136, EC 1.1.1.37). Catalysed by malate dehydrogenase: mdh (FAK_27180).
  Links (2R)-3-Sulfolactate and 3-Sulfopyruvate. (2R)-3-Sulfolactate + NADP+ <=> 3-Sulfopyruvate + NADPH + H+ (R07137, EC 1.1.1.338). Catalysed by (2R)-3-sulfolactate dehydrogenase (NADP+): FAK_06050.
  Links (2R)-3-Sulfolactate and Pyruvate. (2R)-3-Sulfolactate <=> Pyruvate + HSO3- (R07633, EC 4.4.1.24). Catalysed by (2R)-sulfolactate sulfo-lyase subunit alpha: FAK_06060, FAK_22140; (2R)-sulfolactate sulfo-lyase subunit beta: FAK_06070, FAK_22130.
